superpathway of pyrimidine deoxyribonucleoside salvage

Organism: Ricinus communis
Source: CastorbeanCyc enzyme list, placed on PMN pathways by enzyme name (computationally predicted pathway/genome database)

Steps:
[pyrimidine deoxyribonucleosides salvage]
1. H+ + H2O + 2'-deoxycytidine => 2'-deoxyuridine + ammonium (EC 3.5.4.5; CYTIDEAM-RXN)
   enzyme: deoxycytidine deaminase, encoded by 29912.T000107, 33255.T000001
2. 2'-deoxyuridine + ATP => H+ + dUMP + ADP (EC 2.7.1.145, 2.7.1.21; DURIDKI-RXN)
   no enzyme is linked to this step in the database
3. a 5,10-methylenetetrahydrofolate + dUMP => dTMP + a 7,8-dihydrofolate (EC 2.1.1.45; THYMIDYLATESYN-RXN)
   enzyme: thymidylate synthase, encoded by 30131.T000222, 30170.T000494
4. thymidine + ATP => H+ + dTMP + ADP (EC 2.7.1.145, 2.7.1.21; THYKI-RXN)
   enzyme: thymidine kinase, encoded by 56186.T000001, 29929.T000303, 29949.T000001, 30142.T000017, 29751.T000080, 29785.T000028, 29785.T000031, 29785.T000033, 29785.T000034, 29785.T000035, 29792.T000032, 29792.T000033, 29792.T000034
5. 2'-deoxycytidine + a nucleoside triphosphate => dCMP + a nucleoside diphosphate + H+ (EC 2.7.1.74; DEOXYCYTIDINE-KINASE-RXN)
   enzyme: 2'-deoxycytidine kinase, encoded by 29728.T000014
   follows step 1
[pyrimidine deoxyribonucleotide phosphorylation]
6. ATP + dCMP => ADP + dCDP (EC 2.7.4.25, 2.7.4.14, 2.7.4.13; RXN-7913)
   enzyme: dCMP kinase, encoded by 30074.T000015, 29709.T000049
7. ATP + dCDP => ADP + dCTP (EC 2.7.4.6; DCDPKIN-RXN)
   no enzyme is linked to this step in the database
8. ATP + dTMP => ADP + dTDP (EC 2.7.4.12, 2.7.4.13, 2.7.4.9; DTMPKI-RXN)
   enzyme: dTMP kinase, encoded by 58141.T000001, 30190.T000214, 29889.T000124
9. ATP + dTDP => ADP + dTTP (EC 2.7.4.6; DTDPKIN-RXN)
   no enzyme is linked to this step in the database

Genes (23): 29912.T000107, 33255.T000001, 30131.T000222, 30170.T000494, 56186.T000001, 29929.T000303, 29949.T000001, 30142.T000017, 29751.T000080, 29785.T000028, 29785.T000031, 29785.T000033, 29785.T000034, 29785.T000035, 29792.T000032, 29792.T000033, 29792.T000034, 29728.T000014, 30074.T000015, 29709.T000049, 58141.T000001, 30190.T000214, 29889.T000124

Identifier: PWY-7200
Pathway class: Pyrimidine Nucleotide Salvage
Sub-pathways: pyrimidine deoxyribonucleosides salvage; pyrimidine deoxyribonucleotide phosphorylation
Evidence in the reference record: computational

Summary (from the reference record of this pathway):
General Background Deoxyribonucleotides are synthesised de novo at the diphosphate level through reduction of the 2’-hydroxyl group of the corresponding ribonucleotides (see pyrimidine deoxyribonucleotides de novo biosynthesis I). This reduction is mediated by the key enzyme ribonucleoside-diphosphate reductase. The de novo synthesis of ribonucleotides is very expensive, and organisms have adapted to salvage potential precursors from their environment. Since nucleotides can not be imported into the cell due to the negative charge of the phosphate groups, salvage is limited to free bases and nucleosides. Salvage is very important for many types of organisms and cells. It has been shown that in quiescent or terminally differentiated mammalian cells, resting in the G0 phase, ribonucleotide reductase is not produced due to a block during transcription and the cells rely on salvage for deoxyribonucleotides for DNA repair [PMID 3044582, 1696835]. Similarly, the salvage pathway is the sole provider of deoxyribonucleotides to be used in DNA repair or mitochondrial DNA replication in G1 cells. Studies with the plant Arabidopsis thaliana showed that uracil salvage is necessary for early development [PMID 19563437] and that uridine salvage plays a crucial role in photoassimilate allocation and partioning [PMID 21828290]. The deoxyribonucleosides enter through the cell membrane by facilitated diffusion via a low affinity, high capacity, non-concentrative nucleoside carrier protein with a wide specificity, possessed by almost all animal cells [PMID 3048401]. The next step in the salvage pathway is the phosphorylation of the nucleosides to monophosphates. Once phosphorylation occurs, the nucleotides are trapped intracellularly due to their negative charge. About This Pathway Deoxyribonucleoside kinases salvage deoxyribonucleosides by phosphorylating them at the 5' position. The key enzymes in the salvage of pyrimidine deoxyribonucleosides are thymidine kinase (EC 2.7.1.21), (which also phosphorylates deoxyuridine) and deoxycytidine kinase (EC 2.7.1.74). This salvage pathway is well characterized in bacteria [PMID 402352], mammals [PMID 7494863], and plants [PMID 22897443]. Mammalian cells contain both of these kinases. In humans deoxycytidine kinase is encoded by the DCK gene, while two isozymes, encoded by TK1 and TK2, catalyze thymidine kinase activity [PMID 6281270, 8380161]. Arabidopsis thaliana posseses two thymidine kinase genes (TK1a and TK1b), and a broad substrate range deoxynucleoside kinase encoded by a single DNK gene that can phosphorylate both 2'-deoxyuridine and 2'-deoxycytidine [PMID 22897443]. Most eubacteria also employ this salvage pathway. However, some organisms, including Escherichia coli and Salmonella enterica enterica serovar Typhi, lack the enzyme that phosphorylates deoxycytidine. The yeast Saccharomyces cerevisiae does not have any deoxyribonucleoside kinases, and thus does not possess this pathway. In addition to these two kinases, the pathway also shows how 2'-deoxycytidine can be salvaged for the synthesis of deoxythymidine nucleotides. This is enabled by deamination to 2'-deoxyuridine, followed by phosphorylation by thymidine kinase to form dUMP. The latter can be converted directly to dTMP by the action of thymidylate synthase (EC 2.1.1.45). Once formed, the monophosphates are phosphorylated further to form the triphosphates that are required for DNA synthesis. dTMP is phosphorylated to the diphosphate form by a specific dTMP kinase (EC 2.7.4.9), while dCMP is phosphorylated in eukaryotes by the bifunctional UMP/CMP kinase (EC 2.7.4.14) and in prokaryotes by a dedicated (d)CMP kinase (EC 2.7.4.25). Both diphosphates, dUDP and dCDP, are phosphorylated to the triphosphate forms by the broad-substrate range nucleoside-diphosphate kinase (EC 2.7.4.6).
